L-histidine degradation into L-glutamate in Certhia familiaris

Class: Amino-acid degradation. Proteins placed by automatic annotation (unreviewed entries).

Sub-pathway: N-formimidoyl-L-glutamate from L-histidine
Step 3 of 3: imidazolonepropionase (EC 3.5.2.7). Genes: Amdhd1 (CERFAM_R01317, A0A851S993)
  4-imidazolone-5-propanoate + H2O = N-formimidoyl-L-glutamate [RHEA:23660]

Not placed at a step:
Other members. Genes: Ftcd (CERFAM_R00914, A0A851S2J9)
